Sphingolipid metabolism - Prunus mume (Japanese apricot)
KEGG pathway pmum00600
Organism: Prunus mume (Japanese apricot) (Eukaryotes > Plants > Eudicots > Rose family)
The steps and any description are KEGG's general ones. This genome's genes are matched to them by orthology.
Class: Metabolism > Lipid metabolism

Sphingosine biosynthesis (module M00099, complete in this genome):
Step 1: Palmitoyl-CoA => 3-Dehydrosphinganine. Palmitoyl-CoA + L-Serine <=> 3-Dehydrosphinganine + CoA + CO2 (R01281, EC 2.3.1.50). Catalysed by serine palmitoyltransferase: LCB1 (103320363), 103330276, 103338231.
Step 2: 3-Dehydrosphinganine => Sphinganine. Sphinganine + NADP+ <=> 3-Dehydrosphinganine + NADPH + H+ (R02978, EC 1.1.1.102). Catalysed by 3-dehydrosphinganine reductase: 103331440, 103344063, 103344249.
Step 3: Sphinganine => Dihydroceramide. Acyl-CoA + Sphinganine <=> CoA + Dihydroceramide (R06517, EC 2.3.1.291, 2.3.1.297). Catalysed by very-long-chain ceramide synthase: 103338614, 103341985; ceramide synthase: 103335271, 103335305.
Step 4: Dihydroceramide => N-Acylsphingosine. Dihydroceramide + 2 Ferrocytochrome b5 + Oxygen + 2 H+ <=> N-Acylsphingosine + 2 Ferricytochrome b5 + 2 H2O (R06519, EC 1.14.19.17). Catalysed by sphingolipid 4-desaturase/C4-monooxygenase: DES-1-LIKE (103324743).
Step 5: N-Acylsphingosine => Sphingosine. N-Acylsphingosine + H2O <=> Fatty acid + Sphingosine (R01494, EC 3.5.1.23). Catalysed by neutral ceramidase: 103320284, 103321371, 103338337.

Sphingosine degradation (module M00100, complete in this genome):
Step 1: Sphingosine => Sphingosine 1-phosphate. Sphingosine + ATP <=> Sphingosine 1-phosphate + ADP (R01926, EC 2.7.1.91). Catalysed by sphingosine kinase: SPHK1 (103324637).
Step 2: Sphingosine 1-phosphate => Ethanolamine phosphate. Sphingosine 1-phosphate <=> Ethanolamine phosphate + Hexadecenal (R06516, EC 4.1.2.27). Catalysed by sphinganine-1-phosphate aldolase: DPL1 (103322098).

Further reactions:
  Dihydroceramide => Sphinganine. Dihydroceramide + H2O <=> Fatty acid + Sphinganine (R06518, EC 3.5.1.23). Catalysed by dihydroceramidase: LOC103327002 (103327002), LOC103336548 (103336548); neutral ceramidase: 103320284, 103321371, 103338337.
  Sphinganine => Sphinganine 1-phosphate. ATP + Sphinganine <=> ADP + Sphinganine 1-phosphate (R02976, EC 2.7.1.91). Catalysed by sphingosine kinase: SPHK1.
  Sphinganine 1-phosphate => Ethanolamine phosphate. Sphinganine 1-phosphate <=> Ethanolamine phosphate + Hexadecanal (R02464, EC 4.1.2.27). Catalysed by sphinganine-1-phosphate aldolase: DPL1.
  Sphinganine => Phytosphingosine. Sphinganine + 2 Ferrocytochrome b5 + Oxygen + 2 H+ <=> Phytosphingosine + 2 Ferricytochrome b5 + H2O (R06525, EC 1.14.18.5). Catalysed by sphinganine C4-monooxygenase: 103321587, 103336183, 103341153.
  Phytoceramide => Phytosphingosine. Phytoceramide + H2O <=> Fatty acid + Phytosphingosine (R06528, EC 3.5.1.23). Catalysed by neutral ceramidase: 103320284, 103321371, 103338337.
  Dihydroceramide => Phytoceramide. Dihydroceramide + 2 Ferrocytochrome b5 + Oxygen + 2 H+ <=> Phytoceramide + 2 Ferricytochrome b5 + H2O (R06526, EC 1.14.18.5). Catalysed by sphinganine C4-monooxygenase: 103321587, 103336183, 103341153.
  N-Acylsphingosine => Ceramide 1-phosphate. ATP + N-Acylsphingosine <=> ADP + Ceramide 1-phosphate (R01495, EC 2.7.1.138). Catalysed by ceramide kinase: ACD5 (103333455).
  Digalactosylceramide => Galactosylceramide. Digalactosylceramide + H2O <=> Galactosylceramide + D-Galactose (R04019, EC 3.2.1.22). Catalysed by alpha-galactosidase: LOC103321124 (103321124), LOC103321125 (103321125), LOC103324675 (103324675), LOC103332884 (103332884).
  Glucosylceramide => N-Acylsphingosine. Glucosylceramide + H2O <=> D-Glucose + N-Acylsphingosine (R01498, EC 3.2.1.45). Catalysed by non-lysosomal glucosylceramidase: 103318985, 103324329.
  Lactosylceramide => Glucosylceramide. Lactosylceramide + H2O <=> Glucosylceramide + D-Galactose (R03355, EC 3.2.1.23). Catalysed by beta-galactosidase: 103330829, 103330831; beta-galactosidase: BGAL17 (103327697).
  Gangliotriaosylceramide-II3 sulfate => Lactosylceramide sulfate. Gangliotriaosylceramide-II3 sulfate + H2O <=> Lactosylceramide sulfate + N-Acetyl-D-galactosamine (R12963, EC 3.2.1.52). Catalysed by hexosaminidase: HEXO2 (103330572), 103343509, 103343512, 103344183.
  Globoside => alpha-D-Galactosyl-(1->4)-beta-D-galactosyl-(1->4)-beta-D-glucosyl-(1<->1)-ceramide. alpha-D-Galactosyl-(1->4)-beta-D-galactosyl-(1->4)-beta-D-glucosyl-(1<->1)-ceramide + N-Acetyl-D-galactosamine <=> Globoside + H2O (R04184, EC 3.2.1.52). Catalysed by hexosaminidase: HEXO2, 103343509, 103343512, 103344183.
  alpha-D-Galactosyl-(1->4)-beta-D-galactosyl-(1->4)-beta-D-glucosyl-(1<->1)-ceramide => Lactosylceramide. alpha-D-Galactosyl-(1->4)-beta-D-galactosyl-(1->4)-beta-D-glucosyl-(1<->1)-ceramide + H2O <=> D-Galactose + Lactosylceramide (R03618, EC 3.2.1.22). Catalysed by alpha-galactosidase: LOC103321124, LOC103321125, LOC103324675, LOC103332884.
  D-Galactosyl-N-acetyl-D-galactosaminyl-(N-acetylneuraminyl)-D-galactosyl-D-glucosylceramide => N-Acetyl-D-galactosaminyl-(N-acetylneuraminyl)-D-galactosyl-D-glucosylceramide. D-Galactosyl-N-acetyl-D-galactosaminyl-(N-acetylneuraminyl)-D-galactosyl-D-glucosylceramide + H2O <=> N-Acetyl-D-galactosaminyl-(N-acetylneuraminyl)-D-galactosyl-D-glucosylceramide + D-Galactose (R04633, EC 3.2.1.23). Catalysed by beta-galactosidase: BGAL17.
  N-Acetyl-D-galactosaminyl-(N-acetylneuraminyl)-D-galactosyl-D-glucosylceramide => GM3. N-Acetyl-D-galactosaminyl-(N-acetylneuraminyl)-D-galactosyl-D-glucosylceramide + H2O <=> GM3 + N-Acetyl-D-galactosamine (R04586, EC 3.2.1.52). Catalysed by hexosaminidase: HEXO2, 103343509, 103343512, 103344183.
  GA1 => GA2. GA1 + H2O <=> GA2 + D-Galactose (R05112, EC 3.2.1.23). Catalysed by beta-galactosidase: BGAL17.
  GA2 => Lactosylceramide. GA2 + H2O <=> Lactosylceramide + N-Acetyl-D-galactosamine (R03492, EC 3.2.1.52). Catalysed by hexosaminidase: HEXO2, 103343509, 103343512, 103344183.
  D-Glucosylsphingosine => Sphingosine. D-Glucosylsphingosine + H2O <=> D-Glucose + Sphingosine (R13178, EC 3.2.1.45). Catalysed by non-lysosomal glucosylceramidase: 103318985, 103324329.

Other genes on the map:
  103343237: prosaposin [K12382]

Modules complete in this genome:
  Sphingosine biosynthesis (M00099)
  Sphingosine degradation (M00100)
  Ceramide biosynthesis (M00094)
